Pathway: Aminoacyl-tRNA biosynthesis - Methanoculleus marisnigri
KEGG pathway mem00970
Organism: Methanoculleus marisnigri (Prokaryotes > Archaea > Methanobacteriota > Methanoculleus)
Derived from the reference map by orthology, which does not show that the pathway is active here.
Class: Genetic Information Processing > Translation

Reactions
  L-Tyrosine => L-Tyrosyl-tRNA(Tyr). ATP + L-Tyrosine + tRNA(Tyr) <=> AMP + Diphosphate + L-Tyrosyl-tRNA(Tyr) (R02918, EC 6.1.1.1). Catalysed by tyrosyl-tRNA synthetase: Memar_2498.
  L-Alanine => L-Alanyl-tRNA. ATP + L-Alanine + tRNA(Ala) <=> AMP + Diphosphate + L-Alanyl-tRNA (R03038, EC 6.1.1.7). Catalysed by alanyl-tRNA synthetase: Memar_1513.
  L-Arginine => L-Arginyl-tRNA(Arg). ATP + L-Arginine + tRNA(Arg) <=> AMP + Diphosphate + L-Arginyl-tRNA(Arg) (R03646, EC 6.1.1.19). Catalysed by arginyl-tRNA synthetase: Memar_2213.
  L-Aspartate => L-Aspartyl-tRNA(Asn). ATP + L-Aspartate + tRNA(Asn) <=> AMP + Diphosphate + L-Aspartyl-tRNA(Asn) (R03647, EC 6.1.1.23). Catalysed by nondiscriminating aspartyl-tRNA synthetase: Memar_2151.
  L-Asparaginyl-tRNA(Asn) => L-Aspartyl-tRNA(Asn). L-Asparaginyl-tRNA(Asn) + L-Glutamate + Orthophosphate + ADP <=> L-Aspartyl-tRNA(Asn) + L-Glutamine + ATP + H2O (R04212, EC 6.3.5.6). Catalysed by aspartyl-tRNA(Asn)/glutamyl-tRNA(Gln) amidotransferase subunit A: Memar_0772; aspartyl-tRNA(Asn)/glutamyl-tRNA(Gln) amidotransferase subunit B: Memar_0771; aspartyl-tRNA(Asn)/glutamyl-tRNA(Gln) amidotransferase subunit C: Memar_0773.
  Glutaminyl-tRNA => L-Glutamyl-tRNA(Gln). Glutaminyl-tRNA + L-Glutamate + Orthophosphate + ADP <=> L-Glutamyl-tRNA(Gln) + L-Glutamine + ATP + H2O (R03905, EC 6.3.5.7). Catalysed by aspartyl-tRNA(Asn)/glutamyl-tRNA(Gln) amidotransferase subunit A: Memar_0772; aspartyl-tRNA(Asn)/glutamyl-tRNA(Gln) amidotransferase subunit B: Memar_0771; aspartyl-tRNA(Asn)/glutamyl-tRNA(Gln) amidotransferase subunit C: Memar_0773; glutamyl-tRNA(Gln) amidotransferase subunit E: Memar_0854; glutamyl-tRNA(Gln) amidotransferase subunit D: Memar_0853.
  Glycine => Glycyl-tRNA(Gly). ATP + Glycine + tRNA(Gly) <=> AMP + Diphosphate + Glycyl-tRNA(Gly) (R03654, EC 6.1.1.14). Catalysed by glycyl-tRNA synthetase: Memar_1419.
  L-Histidine => L-Histidyl-tRNA(His). ATP + L-Histidine + tRNA(His) <=> AMP + Diphosphate + L-Histidyl-tRNA(His) (R03655, EC 6.1.1.21). Catalysed by histidyl-tRNA synthetase: Memar_1585.
  L-Isoleucine => L-Isoleucyl-tRNA(Ile). ATP + L-Isoleucine + tRNA(Ile) <=> AMP + Diphosphate + L-Isoleucyl-tRNA(Ile) (R03656, EC 6.1.1.5). Catalysed by isoleucyl-tRNA synthetase: Memar_0403.
  L-Leucine => L-Leucyl-tRNA. ATP + L-Leucine + tRNA(Leu) <=> AMP + Diphosphate + L-Leucyl-tRNA (R03657, EC 6.1.1.4). Catalysed by leucyl-tRNA synthetase: Memar_2008.
  L-Lysine => L-Lysyl-tRNA. ATP + L-Lysine + tRNA(Lys) <=> AMP + Diphosphate + L-Lysyl-tRNA (R03658, EC 6.1.1.6). Catalysed by lysyl-tRNA synthetase, class II: Memar_2341.
  L-Methionine => L-Methionyl-tRNA. ATP + L-Methionine + tRNA(Met) <=> AMP + Diphosphate + L-Methionyl-tRNA (R03659, EC 6.1.1.10). Catalysed by methionyl-tRNA synthetase: Memar_2013.
  L-Phenylalanine => L-Phenylalanyl-tRNA(Phe). ATP + L-Phenylalanine + tRNA(Phe) <=> AMP + Diphosphate + L-Phenylalanyl-tRNA(Phe) (R03660, EC 6.1.1.20). Catalysed by phenylalanyl-tRNA synthetase alpha chain: Memar_0643; phenylalanyl-tRNA synthetase beta chain: Memar_0644.
  L-Proline => L-Prolyl-tRNA(Pro). ATP + L-Proline + tRNA(Pro) <=> AMP + Diphosphate + L-Prolyl-tRNA(Pro) (R03661, EC 6.1.1.15). Catalysed by prolyl-tRNA synthetase: Memar_2042.
  L-Serine => L-Seryl-tRNA(Ser). ATP + L-Serine + tRNA(Ser) <=> AMP + Diphosphate + L-Seryl-tRNA(Ser) (R03662, EC 6.1.1.11). Catalysed by seryl-tRNA synthetase: Memar_0811.
  L-Threonine => L-Threonyl-tRNA(Thr). ATP + L-Threonine + tRNA(Thr) <=> AMP + Diphosphate + L-Threonyl-tRNA(Thr) (R03663, EC 6.1.1.3). Catalysed by threonyl-tRNA synthetase: Memar_0766.
  L-Tryptophan => L-Tryptophanyl-tRNA(Trp). ATP + L-Tryptophan + tRNA(Trp) <=> AMP + Diphosphate + L-Tryptophanyl-tRNA(Trp) (R03664, EC 6.1.1.2). Catalysed by tryptophanyl-tRNA synthetase: Memar_0642.
  L-Valine => L-Valyl-tRNA(Val). ATP + L-Valine + tRNA(Val) <=> AMP + Diphosphate + L-Valyl-tRNA(Val) (R03665, EC 6.1.1.9). Catalysed by valyl-tRNA synthetase: Memar_1572.
  L-Aspartate => L-Aspartyl-tRNA(Asp). tRNA(Asp) + L-Aspartate + ATP <=> L-Aspartyl-tRNA(Asp) + Diphosphate + AMP (R05577, EC 6.1.1.23). Catalysed by nondiscriminating aspartyl-tRNA synthetase: Memar_2151.
  L-Glutamate => L-Glutamyl-tRNA(Glu). tRNA(Glu) + L-Glutamate + ATP <=> L-Glutamyl-tRNA(Glu) + Diphosphate + AMP (R05578, EC 6.1.1.17). Catalysed by glutamyl-tRNA synthetase: Memar_1817.
  L-Serine => L-Seryl-tRNA(Sec). ATP + L-Serine + tRNA(Sec) <=> AMP + Diphosphate + L-Seryl-tRNA(Sec) (R08218, EC 6.1.1.11). Catalysed by seryl-tRNA synthetase: Memar_0811.
  O-Phospho-L-serine => O-Phosphoseryl-tRNA(Cys). O-Phospho-L-serine + tRNA(Cys) + ATP <=> O-Phosphoseryl-tRNA(Cys) + Diphosphate + AMP (R08576, EC 6.1.1.27). Catalysed by O-phosphoseryl-tRNA synthetase: Memar_2215.
  O-Phosphoseryl-tRNA(Cys) => L-Cysteinyl-tRNA(Cys). O-Phosphoseryl-tRNA(Cys) + Hydrogen sulfide <=> L-Cysteinyl-tRNA(Cys) + Orthophosphate (R08577, EC 2.5.1.73). Catalysed by Sep-tRNA:Cys-tRNA synthetase: Memar_1614.

Other genes on the map
  Memar_R0020: tRNA-Ala [K14218]
  Memar_R0010: tRNA-Ala [K14218]
  Memar_R0042: tRNA-Ala [K14218]
  Memar_R0021: tRNA-Arg [K14219]
  Memar_R0045: tRNA-Arg [K14219]
  Memar_R0027: tRNA-Arg [K14219]
  Memar_R0013: tRNA-Arg [K14219]
  Memar_R0034: tRNA-Arg [K14219]
  Memar_R0048: tRNA-Asn [K14220]
  Memar_R0032: tRNA-Asp [K14221]
  Memar_R0040: tRNA-Cys [K14222]
  Memar_R0015: tRNA-Gln [K14223]
  Memar_R0012: tRNA-Gln [K14223]
  Memar_R0036: tRNA-Glu [K14224]
  Memar_R0035: tRNA-Glu [K14224]
  Memar_R0050: tRNA-Gly [K14225]
  Memar_R0018: tRNA-Gly [K14225]
  Memar_R0007: tRNA-Gly [K14225]
  Memar_R0009: tRNA-His [K14226]
  Memar_R0016: tRNA-Ile [K14227]
  Memar_R0049: tRNA-Leu [K14228]
  Memar_R0024: tRNA-Leu [K14228]
  Memar_R0017: tRNA-Leu [K14228]
  Memar_R0023: tRNA-Leu [K14228]
  Memar_R0028: tRNA-Leu [K14228]
  Memar_R0030: tRNA-Leu [K14228]
  Memar_R0006: tRNA-Lys [K14229]
  Memar_R0004: tRNA-Lys [K14229]
  Memar_R0005: tRNA-Lys [K14229]
  Memar_R0052: tRNA-Met [K14230]
  Memar_R0001: tRNA-Met [K14230]
  Memar_R0031: pseudogene [K14230]
  Memar_R0046: tRNA-Phe [K14231]
  Memar_R0003: pseudogene [K14232]
  Memar_R0019: tRNA-Pro [K14232]
  Memar_R0038: pseudogene [K14232]
  Memar_R0037: tRNA-Ser [K14233]
  Memar_R0026: tRNA-Ser [K14233]
  Memar_R0002: tRNA-Ser [K14233]
  Memar_R0011: tRNA-Ser [K14233]
  Memar_R0029: tRNA-Thr [K14234]
  Memar_R0022: tRNA-Thr [K14234]
  Memar_R0047: tRNA-Thr [K14234]
  Memar_R0008: tRNA-Thr [K14234]
  Memar_R0033: pseudogene [K14236]
  Memar_R0014: tRNA-Val [K14237]
  Memar_R0051: tRNA-Val [K14237]
  Memar_R0044: tRNA-Val [K14237]
